Type IV secretion system in Rubinisphaera brasiliensis DSM 5305

Genome GCF_000165715.2 (Planctomycetota); 1 of 18 orthologous groups present.

- TraF, Type IV secretion/DNA transfer system protease TraF (COG4959): PLABR_RS24280 (WP_013626761.1, 632 aa)
Not found in this genome: VirB1 (COG6031), VirB2 (COG3838), VirB3 (COG3702), VirB4 (COG3451), VirB5 (COG6032), VirB6 (COG3704), VirB7 (COG6033), VirB8 (COG3736), VirB9 (COG3504), VirB10 (COG2948), VirB11 (COG0630), VirD2 (COG3843), VirD4 (COG3505), VirJ (COG3946), TrbD (COG5268), TrbF (COG3701), TrbL (COG3846)
